Carbohydrate-active enzymes of one genome, by CAZy family (locus or protein name [GenBank protein]).
Carbohydrate Esterases (CE) in 1 proteins

CE11 (1): M951_chr2103 [AIB09800.1]

Together, these records describe Lotharella oceanica CCMP622.